# Taurine and hypotaurine metabolism - Streptomyces pristinaespiralis
KEGG pathway spri00430
Organism: Streptomyces pristinaespiralis (Prokaryotes > Bacteria > Actinomycetota > Streptomyces)
Genes are placed on KEGG's reference pathway by orthology. The organism may not use every step.
Class: Metabolism > Metabolism of other amino acids

[Phosphate acetyltransferase-acetate kinase pathway, acetyl-CoA => acetate (module M00579, complete in this genome)]
(1) Acetyl-CoA <=> Acetyl phosphate. Acetyl-CoA + Orthophosphate <=> CoA + Acetyl phosphate (R00230, EC 2.3.1.8). Catalysed by phosphate acetyltransferase: SPRI_2466.
(2) Acetyl phosphate <=> Acetate. ATP + Acetate <=> ADP + Acetyl phosphate (R00315, EC 2.7.2.1). Catalysed by acetate kinase: SPRI_2467, SPRI_6628.

[Further reactions]
* L-Cysteate => Taurine. L-Cysteate <=> Taurine + CO2 (R01682, EC 4.1.1.15). Catalysed by glutamate decarboxylase: SPRI_3436.
* 2-Oxoglutarate + Taurine => L-Glutamate + Sulfoacetaldehyde. Taurine + 2-Oxoglutarate <=> Sulfoacetaldehyde + L-Glutamate (R01684, EC 2.6.1.55). Catalysed by taurine---2-oxoglutarate transaminase: SPRI_3570.
* L-Glutamate => 2-Oxoglutarate. L-Glutamate + NAD+ + H2O <=> 2-Oxoglutarate + Ammonia + NADH + H+ (R00243, EC 1.4.1.2). Catalysed by glutamate dehydrogenase: SPRI_4557.
* Taurine => 5-L-Glutamyl-taurine. (5-L-Glutamyl)-peptide + Taurine <=> Peptide + 5-L-Glutamyl-taurine (R01687, EC 2.3.2.2). Catalysed by gamma-glutamyltranspeptidase / glutathione hydrolase: SPRI_1354, SPRI_1377.
* L-Alanine <=> Pyruvate. L-Alanine + NAD+ + H2O <=> Pyruvate + Ammonia + NADH + H+ (R00396, EC 1.4.1.1). Catalysed by alanine dehydrogenase: SPRI_3499, SPRI_5752.
* 3-Sulfino-L-alanine => Hypotaurine. 3-Sulfino-L-alanine <=> Hypotaurine + CO2 (R02466, EC 4.1.1.15). Catalysed by glutamate decarboxylase: SPRI_3436.

[Modules complete in this genome]
* Phosphate acetyltransferase-acetate kinase pathway, acetyl-CoA => acetate (M00579)
